Gut microbiome atlas model msp_0102: Lipopolysaccharide biosynthesis
Organism: unclassified Bacteroides (metagenomic species pangenome msp_0102)
15 reactions.
The model file names no subsystems; reactions are grouped by the subsystem or pathway that their identifiers have in BiGG, VMH, KEGG or MetaCyc, so a group may be only a fragment of its pathway.

reaction | equation | compartment | EC | gene rule | PMID
rxn02331: 2-Dehydro-3-deoxy-D-octonate-8-phosphate | H2O + Phosphoenolpyruvate + D-Arabinose5-phosphate -> Phosphate + H+ + 3-Deoxy-D-manno-octulosonate8-phosphate | cytosol | 2.5.1.55, 4.1.2.16 | - | -
rxn02404: 3-Deoxy-D-manno-octulosonate-8-phosphate 8-phosphohydrolase | H2O + 3-Deoxy-D-manno-octulosonate8-phosphate -> Phosphate + H+ + KDO | cytosol | 3.1.3.45 | - | -
rxn02405: CTP:3-deoxy-D-manno-octulosonate cytidylyltransferase | CTP + KDO -> PPi + CMP-KDO | cytosol | 2.7.7.38 | - | -
rxn03182: 3-deoxy-D-manno-octulosonic acid transferase | CMP-KDO + Lipid IV(A) <-> CMP + KDO-lipid IV(A) | cytosol | 2.-.-.- | - | -
rxn03439: 3-deoxy-D-manno-octulosonic acid transferase | CMP-KDO + KDO-lipid IV(A) <-> CMP + kdo2-lipid iva | cytosol | 2.-.-.- | - | -
rxn06865: Endotoxin Synthesis (lauroyl transferase) | kdo2-lipid iva + Dodecanoyl-ACP -> Lauroyl-KDO2-lipid IV(A) + ACP | cytosol | 2.3.1.- | - | -
rxn06848: Endotoxin Synthesis (myristoyl transferase) | Lauroyl-KDO2-lipid IV(A) + Myristoyl-ACP -> kdo2-lipid a + ACP | cytosol | 2.3.1.- | - | -
rxn03917: sedoheptulose 7-phosphate isomerase | Sedoheptulose7-phosphate <-> D-Glycero-D-manno-heptose7-phosphate | cytosol | 5.-.-.- | - | -
rxn03919: D-glycero-D-manno-heptose 1,7-bisphosphate phosphatase | H2O + D-Glycero-D-manno-heptose1-7-bisphosphate -> Phosphate + H+ + D-Glycero-D-manno-heptose1-phosphate | cytosol | 3.1.-.- | - | -
rxn06729: (R)-3-Hydroxytetradecanoly-[acyl-carrier-protein]:UDP-N-acetyl- | UDP-N-acetylglucosamine + HMA -> UDP-3-O-(beta-hydroxymyristoyl)-N-acetylglucosamine + ACP | cytosol | 2.3.1.129 | - | -
rxn03146: UDP-3-O-acetylglucosamine deacetylase | H2O + UDP-3-O-(beta-hydroxymyristoyl)-N-acetylglucosamine -> Acetate + UDP-3-O-(beta-hydroxymyristoyl)-D-glucosamine | cytosol | 3.5.1.- | - | -
rxn06723: UDP-3-O-(3-hydroxymyristoyl)glucosamine acyltransferase | UDP-3-O-(beta-hydroxymyristoyl)-D-glucosamine + HMA -> H+ + UDP-2,3-bis(3-hydroxytetradecanoyl)glucosamine + ACP | cytosol | 2.3.1.- | - | -
rxn03130: UDP-2,3-bis(3-hydroxytetradecanoyl)glucosamine diphosphatase | H2O + UDP-2,3-bis(3-hydroxytetradecanoyl)glucosamine -> UMP + Lipid X | cytosol | 3.6.1.- | - | -
rxn03159: UDP-2,3-bis(3-hydroxytetradecanoyl)-beta-D-glucosamine:2,3-bis-(3- | UDP-2,3-bis(3-hydroxytetradecanoyl)glucosamine + Lipid X <-> UDP + Lipid A disaccharide | cytosol | 2.4.1.182 | - | -
rxn03181: ATP:2,3,2',3'-tetrakis(3-hydroxytetradecanoyl)-D-glucosaminyl-beta- | ATP + Lipid A disaccharide -> ADP + Lipid IV(A) | cytosol | 2.7.1.130 | - | -